Organism: Varroa destructor. Proteins placed by automatic annotation (unreviewed entries).

Member. Genes: LOC111245767 (A0A7M7JCZ8)
  UDP-alpha-D-xylose + an N-acylsphing-4-enine = a beta-D-xylosyl-(1<->1')-N-acylsphing-4-enine + UDP + H(+) [RHEA:70243]
  N-(9Z-octadecenoyl)-sphing-4-enine + UDP-alpha-D-xylose = beta-D-xylosyl-(1<->1')-N-(9Z-octadecenoyl)-sphing-4-enine + UDP + H(+) [RHEA:70247]
Other members. Genes: LOC111247331 (A0A7M7JL45), LOC111248462 (A0A7M7JSQ0), LOC111252683 (A0A7M7KJ87)

Pathway: sphingolipid metabolism (lipid metabolism) in Varroa destructor.
